Organism: Halonotius pteroides. Proteins placed by automatic annotation (unreviewed entries).

Sub-pathway: 2-amino-4-hydroxy-6-hydroxymethyl-7,8-dihydropteridine diphosphate from 7,8-dihydroneopterin triphosphate
Step 3 of 4: dihydroneopterin aldolase (EC 4.1.2.25). Genes: mptD (DP106_10355, A0A3A6PYW9)
  7,8-dihydroneopterin = 6-hydroxymethyl-7,8-dihydropterin + glycolaldehyde [RHEA:10540]
Step 4 of 4: 2-amino-4-hydroxy-6-hydroxymethyldihydropteridine diphosphokinase (EC 2.7.6.3). Genes: mptE (DP106_04260, A0A3A6Q1J1)
  6-hydroxymethyl-7,8-dihydropterin + ATP = (7,8-dihydropterin-6-yl)methyl diphosphate + AMP + H(+) [RHEA:11412]

Pathway: tetrahydrofolate biosynthesis (cofactor biosynthesis) in Halonotius pteroides.
